One subsystem of EMBL GEMs Alicycliphilus denitrificans K601, a genome-scale metabolic model of Alicycliphilus denitrificans K601: 6 reactions and 9 genes.
The model file names no subsystems; reactions are grouped by the subsystem or pathway that their identifiers have in BiGG, VMH, KEGG or MetaCyc, so a group may be only a fragment of its pathway.

1. Glutaminase, EC 6.3.5.5
   L-Glutamine + H2O -> L-Glutamate + Ammonium  (periplasm)
   Genes: WP_013722431.1

2. Glutamine synthetase, EC 6.3.1.2
   ATP + L-Glutamate + Ammonium -> ADP + L-Glutamine + H+ + Phosphate  (cytosol)
   Genes: WP_013519827.1

3. Glutaminase, EC 6.3.5.5
   L-Glutamine + H2O -> L-Glutamate + Ammonium  (cytosol)
   Genes: WP_013721639.1 or WP_013722040.1 or WP_013722431.1

4. Glutamate dehydrogenase  NAD, EC 1.4.1.4
   L-Glutamate + H2O + Nicotinamide adenine dinucleotide -> 2-Oxoglutarate + H+ + Nicotinamide adenine dinucleotide - reduced + Ammonium  (cytosol)
   Genes: WP_013517124.1 or WP_041701678.1

5. Glutamate dehydrogenase (NADP), EC 1.4.1.4
   L-Glutamate + H2O + Nicotinamide adenine dinucleotide phosphate <-> 2-Oxoglutarate + H+ + Nicotinamide adenine dinucleotide phosphate - reduced + Ammonium  (cytosol)
   Genes: WP_013517124.1 or WP_041701678.1

6. Glutamate synthase (NADPH), EC 1.4.1.13
   2-Oxoglutarate + L-Glutamine + H+ + Nicotinamide adenine dinucleotide phosphate - reduced -> 2 L-Glutamate + Nicotinamide adenine dinucleotide phosphate  (cytosol)
   Genes: (WP_013517748.1 and WP_013721461.1) or (WP_013519400.1 and WP_013721461.1)

Subsystem: Glutamate metabolism